S1PR5
Organism: Homo sapiens
Evidence: text mining, prediction, high-throughput screens or automatic expansion of pathway diagrams; not curated as such by hand
Identifier: Q9H228
Protein name: Sphingosine 1-phosphate receptor 5

Text-mined or predicted regulation:
- Transcription factors without a cited paper, each regulates transcription of S1PR5: CTCF, E2F1, EGR1, ETS1, TFAP2C [PAZAR, DoRothEA confidence D]